Dimethylallyl diphosphate biosynthesis in Alternaria atra

Class: Isoprenoid biosynthesis. Proteins placed by automatic annotation (unreviewed entries).

Sub-pathway: dimethylallyl diphosphate from isopentenyl diphosphate
Step 1 of 1: isopentenyl-diphosphate Delta-isomerase (EC 5.3.3.2). Genes: ALTATR162_LOCUS6556 (A0A8J2N711)
  isopentenyl diphosphate = dimethylallyl diphosphate [RHEA:23284]
